A KEGG organism pathway
Organism: Atta colombica (Eukaryotes > Animals > Insects > Hymenoptera)
Genes are placed on KEGG's reference pathway by orthology. The organism may not use every step.
Only part of this genome's gene assignments is listed here.

Interactions and regulation (reference wiring, genes placed by orthology)
  Key: -> activation, -| inhibition, => induced expression, =| repressed expression, --- binding, -+- dissociation, ..> indirect effect, -/- lost interaction, ... state change.
  Pten -| Phosphatidylinositol-3,4,5-trisphosphate (dephosphorylation)
  Phosphatidylinositol-3,4,5-trisphosphate -> Pdk1
  Ras85D/Ras64B/108690658 [MRAS] -> Pdk1 (indirect effect)
  Dsor1 -> rl (phosphorylation)
  rl -> the complex of gig + Tsc1 (phosphorylation)
  the complex of gig + Tsc1 -| Rheb
  Rheb -> the complex of raptor + Tor + PRAS40 + Lst8
  the complex of raptor + Tor + PRAS40 + Lst8 -> Tap42; S6k/108687507 [RPS6KB]
  the complex of raptor + Tor + PRAS40 + Lst8 -| Atg1; Atg13 (phosphorylation)
  S6k/108687507 [RPS6KB] -| chico (indirect effect)
  chico -> Pi3K92E/Pi3K21B
  Pi3K92E/Pi3K21B -> Phosphatidylinositol-3,4,5-trisphosphate (phosphorylation)
  Tap42 -> mts
  mts -| Atg1 (dephosphorylation)
  Atg1 -> Atg2; Atg17; Atg13; Atg6 (phosphorylation)
  Atg1 -> Atg14
  Atg1 --- Atg101
  Atg13 -> Atg9; Atg14; 108686274 [VMP1]
  Atg13 --- Atg17; Atg101
  Atg17 -> Atg16
  108686274 [VMP1] -> Atg6
  Atg6 -> 108688022 [NRBF2]; Pi3K59F
  108688022 [NRBF2] -> Pi3K59F
  Pi3K59F -> 1-Phosphatidyl-D-myo-inositol (phosphorylation)
  Atg14 -> 108688022 [NRBF2]
  Atg14 --- Atg6
  Atg2 --- Atg18a
  Atg18a -> Atg16
  Rab8/Rab39 --- GDP
  Rab8/Rab39 --- GTP
  Rab8/Rab39 -> ref(2)P
  sima -> BNIP3 (indirect effect)
  BNIP3 -| Rheb; 108692260 [BCL2L1]
  108692260 [BCL2L1] -| Atg6
  the complex of RagA-B + RagC-D -> the complex of raptor + Tor + PRAS40 + Lst8
  Lst8 --- Tor
  Lkb1 -> AMPKalpha (phosphorylation)
  AMPKalpha -> the complex of gig + Tsc1 (phosphorylation)
  AMPKalpha -| raptor (phosphorylation)
  raptor --- Tor
  108688001 [MAP3K7] -> AMPKalpha (phosphorylation)
  Pka-C1/108688754 [PKA] -| AMPKalpha; Atg1; Atg13; Atg8a/108686967 [MAP1LC] (phosphorylation)
  Pka-C1/108688754 [PKA] -> PRAS40 (phosphorylation)
  PRAS40 -| Tor; raptor
  Itpr -| Atg6
  108693910 [TRAF6] -> Atg1 (ubiquitination)
  Syx17 -> Atg14
  108693086 [SUPT20H] -> Atg9
  EndoB -> Uvrag; Atg9
  Uvrag -| Atg14 (indirect effect)
  Uvrag -> Rubicon; Atg6
  Rubicon -| Pi3K59F (indirect effect)
  Ire1 -> bsk (indirect effect)
  bsk -| 108692260 [BCL2L1] (phosphorylation)
  Gcn2 -> eIF2alpha (phosphorylation)
  108694311 [DAPK] -> Atg6 (phosphorylation)
  108690611 [HMGB1] -> Atg6
  Vps15 -> Pi3K59F
  108693741 [MTMR3_4] -| 1-Phosphatidyl-1D-myo-inositol 3-phosphate (dephosphorylation)
  1-Phosphatidyl-1D-myo-inositol 3-phosphate -> Atg18a; 108693209 [ZFYVE1]
  EDTP -| 1-Phosphatidyl-1D-myo-inositol 3-phosphate (dephosphorylation)
  Atg7 -> Atg12; Atg8a/108686967 [MAP1LC]
  Atg12 --- Atg5
  Atg16 --- the complex of Atg5 + Atg12
  the complex of Atg12 + Atg5 + Atg16 -> Atg3
  the complex of Atg12 + Atg5 + Atg16 -> Atg8a/108686967 [MAP1LC] (indirect effect)
  Atg3 -> Atg8a/108686967 [MAP1LC]
  Atg4a -> Atg8a/108686967 [MAP1LC]
  Phosphatidylethanolamine --- Atg8a/108686967 [MAP1LC]
  Atg8a/108686967 [MAP1LC] --- ref(2)P/bchs
  ref(2)P/bchs --- RpL40 group (RpL40, RpS27A, Ubi-p63E, 108694406 [UBB_C])
  Syx17 --- Snap29
  Ykt6 --- Snap29
  Snap29 --- Syx7
  Atg8a/108686967 [MAP1LC] --- Epg5; Plekhm1; Vps11 group (Vps11, Vps16A, dor, car, Vps39, lt); Bruce; Grasp65
  Epg5 --- Rab7
  Grasp65 --- Lamp1
  Vps11 group --- Rab7
  Plekhm1 --- Rab7

Genes
  Pi3K59F (108689150): phosphatidylinositol 3-kinase catalytic subunit type 3 [K00914; EC 2.7.1.137]
  Pi3K92E (108693248): phosphatidylinositol 4,5-bisphosphate 3-kinase catalytic subunit delta isoform [K00922; EC 2.7.1.153]
  Pten (108689560): phosphatidylinositol 3,4,5-trisphosphate 3-phosphatase and dual-specificity protein phosphatase PTEN isoform X1 [K01110; EC 3.1.3.16, 3.1.3.48, 3.1.3.67]
  CtsL1 (108693727): cathepsin L1 [K01365; EC 3.4.22.15]
  cathD (108689146): lysosomal aspartic protease [K01379; EC 3.4.23.5]
  108694555: LOW QUALITY PROTEIN: lysosomal aspartic protease-like [K01379; EC 3.4.23.5]
  108694557: lysosomal aspartic protease-like [K01379; EC 3.4.23.5]
  108694558: lysosomal aspartic protease-like [K01379; EC 3.4.23.5]
  108694559: lysosomal aspartic protease-like [K01379; EC 3.4.23.5]
  108694576: lysosomal aspartic protease-like [K01379; EC 3.4.23.5]
  Pi3K21B (108687967): phosphoinositide-3-kinase regulatory subunit alpha/beta/delta [K02649]
  RpL40 (108693834): ubiquitin-60S ribosomal protein L40 [K02927]
  RpS27A (108690564): ubiquitin-40S ribosomal protein S27a [K02977]
  108693910: TNF receptor-associated factor 6-A-like [K03175; EC 2.3.2.27]
  eIF2alpha (108688533): translation initiation factor 2 subunit 1 [K03237]
  Pka-C1 (108687950): cAMP-dependent protein kinase catalytic subunit [K04345; EC 2.7.11.11]
  108688754: LOW QUALITY PROTEIN: cAMP-dependent protein kinase catalytic subunit beta-like [K04345; EC 2.7.11.11]
  Dsor1 (108690272): dual specificity mitogen-activated protein kinase kinase dSOR1 [K04368; EC 2.7.12.2]
  rl (108692870): mitogen-activated protein kinase 1 [K04371; EC 2.7.11.24]
  mts (108685790): serine/threonine-protein phosphatase 2A catalytic subunit beta isoform [K04382; EC 3.1.3.16]
  108688001: mitogen-activated protein kinase kinase kinase 7-like [K04427; EC 2.7.11.25]
  bsk (108691079): stress-activated protein kinase JNK [K04440; EC 2.7.11.24]
  108692260: Bcl-2-like 1 (apoptosis regulator Bcl-X) [K04570]
  108687507: ribosomal protein S6 kinase beta-1-like [K04688; EC 2.7.11.1]
  S6k (108692518): ribosomal protein S6 kinase beta-1 [K04688; EC 2.7.11.1]
  Itpr (108687005): inositol 1,4,5-triphosphate receptor type 1 [K04958]
  IKKepsilon (108685761): inhibitor of nuclear factor kappa-B kinase subunit epsilon [K05410; EC 2.7.11.10]
  Pdk1 (108689674): 3-phosphoinositide-dependent protein kinase 1 isoform X1 [K06276; EC 2.7.11.1]
  Lamp1 (108693519): lysosomal-associated membrane protein 1/2 [K06528]
  AMPKalpha (108685398): 5'-AMP-activated protein kinase catalytic subunit alpha-2 [K07198; EC 2.7.11.31]
  Tor (108692782): serine/threonine-protein kinase mTOR [K07203; EC 2.7.11.1]
  raptor (108691619): regulatory associated protein of mTOR [K07204]
  Tsc1 (108693399): tuberous sclerosis 1 [K07206]
  gig (108688348): tuberous sclerosis 2 [K07207]
  Rheb (108690262): Ras homolog enriched in brain [K07208]
  Lkb1 (108687832): serine/threonine-protein kinase STK11 [K07298; EC 2.7.11.1]
  Ras85D (108688568): GTPase KRas [K07827]
  Ras64B (108693705): Ras-related protein R-Ras2 [K07830]
  108690658: Ras-related protein M-Ras [K07831]
  Rab1 (108685583): Ras-related protein Rab-1A [K07874]
  Rab7 (108687143): Ras-related protein Rab-7A [K07897; EC 3.6.5.2]
  Rab8 (108689685): Ras-related protein Rab-8A [K07901]
  Rab39 (108695042): Ras-related protein Rab-39B [K07925]
  Lst8 (108684433): target of rapamycin complex subunit LST8 [K08266]
  sima (108692612): hypoxia-inducible factor 1 alpha [K08268]
  Atg1 (108693145): serine/threonine-protein kinase ULK2 [K08269; EC 2.7.11.1]
  Atg13 (108688245): autophagy-related protein 13 [K08331]
  Vps15 (108688776): phosphoinositide 3-kinase regulatory subunit 4 isoform X1 [K08333; EC 2.7.11.1]
  Atg6 (108687282): beclin [K08334]
  Atg12 (108684377): autophagy protein 12-like [K08336]
  Atg7 (108687131): ubiquitin-like modifier-activating enzyme atg7 isoform X1 [K08337]
  Atg5 (108694327): autophagy-related protein 5 [K08339]
  Atg8a (108684352): gamma-aminobutyric acid receptor-associated protein [K08341]
  Atg4a (108692532): cysteine protease ATG4B [K08342; EC 3.4.22.-]
  Atg3 (108684311): ubiquitin-like-conjugating enzyme ATG3 [K08343]
  Syx7 (108693335): syntaxin 7 [K08488]
  Syx17 (108686018): syntaxin 17 [K08491]
  Snap29 (108687945): synaptosomal-associated protein 29 [K08509]
  Ykt6 (108693797): synaptobrevin homolog YKT6 [K08516]
  Ubi-p63E (108684601): polyubiquitin-A [K08770]
  108694406: polyubiquitin-C [K08770]
  108694311: death-associated protein kinase 1-like isoform X1 [K08803; EC 2.7.11.1]
  Ire1 (108684059): serine/threonine-protein kinase/endoribonuclease IRE1 [K08852; EC 2.7.11.1, 3.1.26.-]
  108686967: microtubule-associated protein 1 light chain [K10435]
  Bruce (108684836): baculoviral IAP repeat-containing protein 6 [K10586; EC 2.3.2.23]
  108690611: high mobility group protein B1 [K10802]
  EndoB (108685176): endophilin-B1 [K11248]
  ref(2)P (108687566): sequestosome 1 [K14381]
  BNIP3 (108687375): BCL2/adenovirus E1B 19 kDa protein-interacting protein 3 [K15464]
  chico (108694672): insulin receptor substrate 1 [K16172]
  PRAS40 (108691225): proline-rich AKT1 substrate 1 [K16184]
  RagA-B (108688898): Ras-related GTP-binding protein A/B [K16185]
  RagC-D (108690521): Ras-related GTP-binding protein C/D [K16186]
  Gcn2 (108690111): eIF-2-alpha kinase GCN2 [K16196; EC 2.7.11.1]
  Atg17 (108687789): RB1-inducible coiled-coil protein 1 [K17589]
  108693209: zinc finger FYVE domain-containing protein 1 [K17603]
  Tap42 (108685357): immunoglobulin-binding protein 1 [K17606]
  Atg14 (108690786): beclin 1-associated autophagy-related key regulator [K17889]
  Atg16 (108692839): autophagy-related protein 16-1 [K17890]
  Atg2 (108694763): autophagy-related protein 2 [K17906]
  Atg9 (108684831): autophagy-related protein 9 [K17907]
  Atg18a (108686225): autophagy-related protein 18 [K17908]
  108693741: myotubularin-related protein 4 [K18082; EC 3.1.3.48, 3.1.3.64, 3.1.3.95]
  EDTP (108684950): myotubularin-related protein 14 [K18086; EC 3.1.3.64, 3.1.3.95]
  Rubicon (108685298): run domain Beclin-1 interacting and cysteine-rich containing protein [K19330]
  Atg101 (108689845): autophagy-related protein 101 [K19730]
  Vps11 (108692354): vacuolar protein sorting-associated protein 11 [K20179]
  Vps16A (108692494): vacuolar protein sorting-associated protein 16 [K20180]
  dor (108686440): vacuolar protein sorting-associated protein 18 [K20181]
  car (108684590): vacuolar protein sorting-associated protein 33A [K20182]
  Vps39 (108687350): Vam6/Vps39-like protein vacuolar protein sorting-associated protein 39 [K20183]
  lt (108686625): vacuolar protein sorting-associated protein 41 [K20184]
  108693086: transcription factor SPT20 homolog [K21245]
  108688022: nuclear receptor-binding factor 2 [K21246]
  108686274: vacuole membrane protein 1 [K21248]
  Uvrag (108688690): UV radiation resistance-associated gene protein [K21249]
  bchs (108685877): WD repeat and FYVE domain-containing protein 3 [K22262]
  Plekhm1 (108691427): pleckstrin homology domain-containing family M member 1 [K23282]
  Epg5 (108686459): ectopic P granules protein 5 [K23883]
  Grasp65 (108686154): Golgi reassembly-stacking protein [K26797]

The pathway described above: Autophagy - animal - Atta colombica
KEGG pathway acoc04140
Class: Cellular Processes > Transport and catabolism

Autophagy (or macroautophagy) is a cellular catabolic pathway involving in protein degradation, organelle turnover, and non-selective breakdown of cytoplasmic components, which is evolutionarily conserved among eukaryotes and exquisitely regulated. This progress initiates with production of the autophagosome, a double-membrane intracellular structure of reticular origin that engulfs cytoplasmic contents and ultimately fuses with lysosomes for cargo degradation. Autophagy is regulated in response to extra- or intracellular stress and signals such as starvation, growth factor deprivation and ER stress. Constitutive level of autophagy plays an important role in cellular homeostasis and maintains quality control of essential cellular components.
